Protein modification > targeting peptide maturation > mitochondrion > mitochondrial intermediate peptidase (OCT1/MIP)
Elaeis guineensis, MapMan bin assignment (PLAZA 5.0)

Identifier: 18.11.2.4
Parent bin: Protein modification > targeting peptide maturation > mitochondrion

Genes assigned to this bin (1):
- p5.00_sc00508_p0003
